EMBL GEMs Pseudodonghicola xiamenensis DSM 18339: Nucleotide Metabolism
Organism: Pseudodonghicola xiamenensis DSM 18339
3 reactions and 3 genes.
The model file names no subsystems; reactions are grouped by the subsystem or pathway that their identifiers have in BiGG, VMH, KEGG or MetaCyc, so a group may be only a fragment of its pathway.

reaction | equation | compartment | EC | gene rule | PMID
ADK2: Adenylate kinase (Inorganic triphosphate) | AMP + Inorganic triphosphate ⇌ ADP + Diphosphate | cytosol | 2.7.4.3 | WP_028091855.1 | -
CTPS1: CTP synthase  NH3 | ATP + Ammonium + UTP → ADP + CTP + 2 H+ + Phosphate | cytosol | 6.3.4.2 | WP_028093703.1 | -
MCSNAH: 5-Methylcytosine aminohydrolase | H+ + H2O + 5-Methylcytosine ⇌ Ammonium + Thymine | cytosol | 3.5.4.1 | WP_028093635.1 | -